Organism: Homo sapiens
Evidence: text mining, prediction, high-throughput screens or automatic expansion of pathway diagrams; not curated as such by hand

Text-mined or predicted regulation:
- GLI1 (Transcription activator GLI1) represses transcription of [this gene product] [TFactS, DoRothEA confidence D; PMID 11719506]
- SP1 (Transcription factor Sp1) induces transcription of [this gene product] [ExTRI, GEREDB; PMID 10580152]
- Transcription factors without a cited paper, each regulates transcription of [this gene product]: CTCF, E2F1, ETS1, FOS, FOXA1, FOXP1, GATA3, PRDM14, RUNX1, TAL1, TFAP2C, VDR [PAZAR, DoRothEA confidence D]; HNF4A [HOCOMOCO, PAZAR, DoRothEA confidence C]

Target: EMB
Identifier: Q6PCB8
Protein name: Embigin